Organism: Heyndrickxia ginsengihumi. Proteins placed by automatic annotation (unreviewed entries).

Sub-pathway: glycerone phosphate from L-rhamnose
Step 1 of 3: L-rhamnose isomerase (EC 5.3.1.14). Genes: rhaA (G4D61_02665, A0A0A6Y0R9)
  L-rhamnopyranose = L-rhamnulose [RHEA:23160]
Step 2 of 3: rhamnulokinase (EC 2.7.1.5). Genes: rhaB (G4D61_02670, A0A0A6VE87)
  L-rhamnulose + ATP = L-rhamnulose 1-phosphate + ADP + H(+) [RHEA:20117]
Step 3 of 3: rhamnulose-1-phosphate aldolase (EC 4.1.2.19). Genes: rhaD (G4D61_02660, A0A0A6VEK0)
  L-rhamnulose 1-phosphate = (S)-lactaldehyde + dihydroxyacetone phosphate [RHEA:19689]

Pathway: L-rhamnose degradation (carbohydrate degradation) in Heyndrickxia ginsengihumi.
